FAD biosynthesis in Thalassovita mediterranea

Class: Cofactor biosynthesis. Proteins placed by automatic annotation (unreviewed entries).

Sub-pathway: FAD from FMN
Step 1 of 1: FAD synthase (EC 2.7.7.2); riboflavin kinase (EC 2.7.1.26). Genes: ribF (TM5383_01737, A0A0P1H2F9)
  FMN + ATP + H(+) = FAD + diphosphate [RHEA:17237]
  riboflavin + ATP = FMN + ADP + H(+) [RHEA:14357]
